EMBL GEMs Andreprevotia lacus DSM 23236: Nitrogen metabolism
Organism: Andreprevotia lacus DSM 23236
4 reactions and 4 genes.
The model file names no subsystems; reactions are grouped by the subsystem or pathway that their identifiers have in BiGG, VMH, KEGG or MetaCyc, so a group may be only a fragment of its pathway.

reaction | equation | compartment | EC | gene rule | PMID
GLYCL 2 | CO2 + 5,10-Methylenetetrahydrofolate + Nicotinamide adenine dinucleotide - reduced + Ammonium => Glycine + Nicotinamide adenine dinucleotide + 5,6,7,8-Tetrahydrofolate | cytosol | 2.1.2.10 | WP_084089840.1 | -
Carboxylic acid dissociation | CO2 + H2O <=> Carbonic acid | cytosol | - | WP_084091120.1 | -
Ferredoxin-nitrate reductase | 2 H+ + Nitrate + 2 Reduced ferredoxin => H2O + Nitrite + 2 Oxidized ferredoxin | cytosol | 1.7.7.2 | WP_084090173.1 | -
Nitric Oxide reductase (cytochrome b) periplasmic | Menaquinol 8 [cytosol] + 2 Nitric oxide [periplasm] => Menaquinone 8 [cytosol] + H2O [periplasm] + Nitrous oxide [periplasm] | several | - | WP_084092111.1 | -